L-threonine biosynthesis in Corynebacterium lowii

Class: Amino-acid biosynthesis. Proteins placed by automatic annotation (unreviewed entries).

Sub-pathway: L-threonine from L-aspartate
Step 1 of 5: aspartate kinase (EC 2.7.2.4). Genes: lysC (Clow_00248, A0A0Q0YXU4)
  L-aspartate + ATP = 4-phospho-L-aspartate + ADP [RHEA:23776]
Step 2 of 5: aspartate-semialdehyde dehydrogenase (EC 1.2.1.11). Genes: asd (Clow_00249, A0A0Q0UG27)
  L-aspartate 4-semialdehyde + phosphate + NADP(+) = 4-phospho-L-aspartate + NADPH + H(+) [RHEA:24284]
Step 3 of 5: homoserine dehydrogenase (EC 1.1.1.3). Genes: hom (Clow_01267, A0A0Q1AI93)
  L-homoserine + NAD(+) = L-aspartate 4-semialdehyde + NADH + H(+) [RHEA:15757]
  L-homoserine + NADP(+) = L-aspartate 4-semialdehyde + NADPH + H(+) [RHEA:15761]
Step 4 of 5: homoserine kinase (EC 2.7.1.39). Genes: thrB (Clow_01268, A0A0Q0U394)
  L-homoserine + ATP = O-phospho-L-homoserine + ADP + H(+) [RHEA:13985]
Step 5 of 5: threonine synthase (EC 4.2.3.1). Genes: thrC (Clow_01025, A0A0Q1E2K6)
  O-phospho-L-homoserine + H2O = L-threonine + phosphate [RHEA:10840]
